L-arginine biosynthesis in Haloferax denitrificans ATCC 35960

Class: Amino-acid biosynthesis. Proteins placed by automatic annotation (unreviewed entries).

Sub-pathway: carbamoyl phosphate from bicarbonate
Step 1 of 1: carbamoyl-phosphate synthase (glutamine-hydrolyzing) (EC 6.3.5.5). Genes: carA (C438_13123, M0J940)
  hydrogencarbonate + L-glutamine + 2 ATP + H2O = carbamoyl phosphate + L-glutamate + 2 ADP + phosphate + 2 H(+) [RHEA:18633]
  L-glutamine + H2O = L-glutamate + NH4(+) [RHEA:15889]
Step 1 of 1: carbamoyl-phosphate synthase (glutamine-hydrolyzing) (EC 6.3.5.5); carbamoyl-phosphate synthase (ammonia) (EC 6.3.4.16). Genes: carB (C438_12403, M0J589)
  hydrogencarbonate + L-glutamine + 2 ATP + H2O = carbamoyl phosphate + L-glutamate + 2 ADP + phosphate + 2 H(+) [RHEA:18633]
  hydrogencarbonate + NH4(+) + 2 ATP = carbamoyl phosphate + 2 ADP + phosphate + 2 H(+) [RHEA:18029]

Sub-pathway: L-arginine from L-ornithine and carbamoyl phosphate
Step 2 of 3: argininosuccinate synthase (EC 6.3.4.5). Genes: argG (C438_07977, M0JCK0)
  L-citrulline + L-aspartate + ATP = 2-(N(omega)-L-arginino)succinate + AMP + diphosphate + H(+) [RHEA:10932]
Step 3 of 3: argininosuccinate lyase (EC 4.3.2.1). Genes: argH (C438_07972, M0JBK6)
  2-(N(omega)-L-arginino)succinate = fumarate + L-arginine [RHEA:24020]

Not placed at a step:
Member: [amino-group carrier protein]-L-glutamate 6-kinase (EC 2.7.2.19); [amino-group carrier protein]-L-2-aminoadipate 6-kinase (EC 2.7.2.17). Genes: lysZ (C438_07952, M0JCJ5)
  [amino-group carrier protein]-C-terminal-gamma-(L-glutamyl)-L-glutamate + ATP = [amino-group carrier protein]-C-terminal-gamma-(5-phospho-L-glutamyl)-L-glutamate + ADP [RHEA:52632]
  [amino-group carrier protein]-C-terminal-N-(1,4-dicarboxybutan-1-yl)-L-glutamine + ATP = [amino-group carrier protein]-C-terminal-N-(1-carboxy-5-phosphooxy-5-oxopentan-1-yl)-L-glutamine + ADP [RHEA:41944]
Member: [amino-group carrier protein]-5-phospho-L-glutamate reductase (EC 1.2.1.106); [amino-group carrier protein]-6-phospho-L-2-aminoadipate reductase (EC 1.2.1.103). Genes: argC (C438_07957, M0JDH5)
  [amino-group carrier protein]-C-terminal-gamma-(L-glutamyl-5-semialdehyde)-L-glutamate + phosphate + NADP(+) = [amino-group carrier protein]-C-terminal-gamma-(5-phospho-L-glutamyl)-L-glutamate + NADPH + H(+) [RHEA:52668]
  [amino-group carrier protein]-C-terminal-N-(1-carboxy-5-oxopentan-1-yl)-L-glutamine + phosphate + NADP(+) = [amino-group carrier protein]-C-terminal-N-(1-carboxy-5-phosphooxy-5-oxopentan-1-yl)-L-glutamine + NADPH + H(+) [RHEA:41948]
Member: [amino-group carrier protein]-gamma-(L-ornithyl)-L-glutamate aminotransferase (EC 2.6.1.124); [amino group carrier protein]-gamma-(L-lysyl)-L-glutamate aminotransferase (EC 2.6.1.118). Genes: lysJ (C438_07947, M0JBK0)
  [amino-group carrier protein]-C-terminal-gamma-(L-ornithyl)-L-glutamate + 2-oxoglutarate = [amino-group carrier protein]-C-terminal-gamma-(L-glutamyl-5-semialdehyde)-L-glutamate + L-glutamate [RHEA:52672]
  [amino-group carrier protein]-C-terminal-gamma-(L-lysyl)-L-glutamate + 2-oxoglutarate = [amino-group carrier protein]-C-terminal-N-(1-carboxy-5-oxopentan-1-yl)-L-glutamine + L-glutamate [RHEA:41952]
Member: [amino group carrier protein]-ornithine hydrolase (EC 3.5.1.132); [amino group carrier protein]-lysine hydrolase (EC 3.5.1.130). Genes: lysK (C438_07942, M0J9E5)
  [amino-group carrier protein]-C-terminal-gamma-(L-ornithyl)-L-glutamate + H2O = [amino-group carrier protein]-C-terminal-L-glutamate + L-ornithine [RHEA:52676]
  [amino-group carrier protein]-C-terminal-gamma-(L-lysyl)-L-glutamate + H2O = [amino-group carrier protein]-C-terminal-L-glutamate + L-lysine [RHEA:48684]
